Organism: Rattus norvegicus (translated from human by orthology)
Evidence: text mining, prediction, high-throughput screens or automatic expansion of pathway diagrams; not curated as such by hand

Text-mined or predicted regulation:
- Prkca acts on [this gene product] [NetworKIN; PMID 17570479]
- Prkdc acts on [this gene product] [NetworKIN; PMID 17570479]
- Yy1 represses transcription of [this gene product] [ORegAnno, DoRothEA confidence D; PMID 22951020]
- Transcription factors without a cited paper, each regulates transcription of [this gene product]: A0A8I5ZMQ8, Egr1, Esr1, Fos, Gata3 [PAZAR, DoRothEA confidence D]; A6IXY6, A6K4S7, Atf7, Mbd3 [ReMap, DoRothEA confidence D]; Foxa1, Hnf4a, Tfap2c [ARACNe-GTEx, PAZAR, DoRothEA confidence D]; Mitf [HOCOMOCO, PAZAR, DoRothEA confidence C]

Target: Cgn
Identifier: A0A8I6A4L9